AGORA2 Gabonibacter massiliensis DSM 101039: Folate metabolism
Organism: Gabonibacter massiliensis DSM 101039
26 reactions and 20 genes.
Reactions are grouped by the subsystem they have in other AGORA2 strains.

1. 4-amino-4-deoxychorismate synthase (ADCS), EC 2.6.1.85
   chorismate + L-glutamine -> 4-amino-4-deoxychorismate + L-glutamate  (cytoplasm)
   Genes: BN3283_RS03585 or BN3283_RS03600

2. 4-aminobenzoate synthase (ADCL), EC 4.1.3.38
   4-amino-4-deoxychorismate -> 4-Aminobenzoate + H+ + Pyruvate  (cytoplasm)
   Genes: BN3283_RS03605

3. dihydropteroate synthase (DHPS), EC 2.5.1.15
   2-Amino-4-hydroxy-6-hydroxymethyl-7,8-dihydropteridine + 4-Aminobenzoate -> Dihydropteroate + H2O  (cytoplasm)
   Genes: BN3283_RS05150 or BN3283_RS10665

4. dihydrofolate synthase (DHFS), EC 6.3.2.12
   ATP + Dihydropteroate + L-glutamate -> ADP + 7,8-Dihydrofolate + H+ + phosphate  (cytoplasm)
   Genes: BN3283_RS03695 and BN3283_RS03695

5. dihydrofolate reductase (DHFOR2), EC 1.5.1.3
   7,8-Dihydrofolate + NADP+ <-> Folate + NADPH  (cytoplasm)
   Genes: BN3283_RS08690

6. Dihydrofolate Reductase (DHFR), EC 1.5.1.3
   7,8-Dihydrofolate + H+ + NADPH <-> NADP+ + 5,6,7,8-Tetrahydrofolate  (cytoplasm)
   Genes: BN3283_RS08690

7. TetrahydrofolateL-glutamate gamma-ligase (ADP-forming) (FPGS_tm), EC 6.3.2.17
   ATP + L-glutamate + 5,6,7,8-Tetrahydrofolate -> ADP + H+ + phosphate + Tetrahydrofolyl-[Glu](2)  (cytoplasm)
   Genes: BN3283_RS03695

8. Formate-Tetrahydrofolate Ligase (FTHFL), EC 6.3.2.17
   ATP + Formate + 5,6,7,8-Tetrahydrofolate -> 10-Formyltetrahydrofolate + ADP + phosphate  (cytoplasm)
   Genes: BN3283_RS06655

9. Folylpolyglutamate Synthetase (10Fthf) (FPGS7), EC 6.3.2.17
   10-Formyltetrahydrofolate + ATP + 4 L-glutamate -> 10-formyltetrahydrofolate-[Glu](5) + ADP + 3 H2O + H+ + phosphate  (cytoplasm)
   Genes: BN3283_RS03695 and BN3283_RS03695

10. Methenyltetrahydrofolate Cyclohydrolase (MTHFC), EC 3.5.4.9
   H2O + 5,10-Methenyltetrahydrofolate <-> 10-Formyltetrahydrofolate + H+  (cytoplasm)
   Genes: BN3283_RS08525

11. Glutamate formiminotransferase (EC 2.1.2.5) @ Glutamate formyltransferase (GLUFORT)
   5-Formiminotetrahydrofolate + L-glutamate <-> N-Formimidoyl-L-glutamate + H+ + 5,6,7,8-Tetrahydrofolate  (cytoplasm)
   Genes: BN3283_RS06750 or BN3283_RS06750

12. rxn03005 (THFHL)
   N2-Formyl-N1-(5-phospho-D-ribosyl)glycinamide + 2 H+ + 5,6,7,8-Tetrahydrofolate <-> N1-(5-Phospho-D-ribosyl)glycinamide + H2O + 5,10-Methenyltetrahydrofolate  (cytoplasm)
   Genes: BN3283_RS12220

13. aminomethyltransferase (FOMETR)
   5-formyltetrahydrofolate(2-) + H+ <-> H2O + 5,10-Methenyltetrahydrofolate  (cytoplasm)
   Genes: BN3283_RS03645

14. Formiminotetrahydrofolate Cyclodeaminase (Ec 4.3.1.4) (FORTHFC), EC 3.2.1.18
   5-Formiminotetrahydrofolate + 2 H+ <-> 5,10-Methenyltetrahydrofolate + Ammonium  (cytoplasm)
   Genes: BN3283_RS06750

15. Methylenetetrahydrofolate Dehydrogenase (NADP) (MTHFD), EC 1.5.1.5
   5,10-Methylenetetrahydrofolate + NADP+ <-> 5,10-Methenyltetrahydrofolate + NADPH  (cytoplasm)
   Genes: BN3283_RS08525

16. dihydropteroate synthase (FOLD3), EC 2.5.1.15
   2-Amino-4-hydroxy-6-hydroxymethyl-7,8-dihydropteridine diphosphate + 4-Aminobenzoate -> Dihydropteroate + Diphosphate  (cytoplasm)
   Genes: BN3283_RS05150 or BN3283_RS10665

17. alkaline phosphatase (Dihydroneopterin) (AKP1), EC 3.1.3.1
   7,8-dihydroneopterin 3-triphosphate(4-) + 3 H2O -> Dihydroneopterin + 2 H+ + 3 phosphate  (cytoplasm)
   Genes: BN3283_RS02875

18. dihydroneopterin aldolase (DHNPA), EC 4.1.2.25
   Dihydroneopterin -> 2-Amino-4-hydroxy-6-hydroxymethyl-7,8-dihydropteridine + glycolaldehyde  (cytoplasm)
   Genes: BN3283_RS10845

19. 2-amino-4-hydroxy-6-hydroxymethyldihydropteridine diphosphokinase (HPPK), EC 2.7.6.3
   2-Amino-4-hydroxy-6-hydroxymethyl-7,8-dihydropteridine + ATP -> 2-Amino-4-hydroxy-6-hydroxymethyl-7,8-dihydropteridine diphosphate + AMP + H+  (cytoplasm)
   Genes: BN3283_RS10665

20. Meso-diaminopimelate D-dehydrogenase (DAPMDH), EC 1.4.1.16
   meso-2,6-Diaminoheptanedioate + H2O + NADP+ <-> H+ + L-2-Amino-6-oxopimelate + NADPH + Ammonium  (cytoplasm)
   Genes: BN3283_RS12260

21. 5-Formethyltetrahydrofolate Cyclo-Ligase (FTHFCL), EC 6.3.3.2
   5-formyltetrahydrofolate(2-) + ATP -> ADP + 5,10-Methenyltetrahydrofolate + phosphate  (cytoplasm)
   Genes: BN3283_RS08740

22. methylenetetrahydrofolate reductase NADPH2 (METFR), EC 1.5.1.20
   5-Methyltetrahydrofolate + NADP+ <-> 2 H+ + 5,10-Methylenetetrahydrofolate + NADPH  (cytoplasm)
   Genes: BN3283_RS05930

23. GTP 7, 8-8, 9-Dihydrolase (r0120), EC 3.5.4.16
   GTP + H2O -> Formamidopyrimidine nucleoside triphosphate  (cytoplasm)
   Genes: BN3283_RS00940

24. Formamidopyrimidine Nucleoside Triphosphate 7, 8-8, 9-Dihydrolase (r0775), EC 3.5.4.16
   Formamidopyrimidine nucleoside triphosphate + H2O -> 2,5-Diaminopyrimidine nucleoside triphosphate + Formate + H+  (cytoplasm)
   Genes: BN3283_RS00940

25. GTP 7, 8-8, 9-Dihydrolase (r0777), EC 3.5.4.16
   2,5-Diaminopyrimidine nucleoside triphosphate -> 2,5-Diamino-6-(5-triphosphoryl-3,4-trihydroxy-2-oxopentyl)- amino-4-oxopyrimidine  (cytoplasm)
   Genes: BN3283_RS00940 or BN3283_RS12605

26. 2-Amino-4-Hydroxy-6- (Erythro-1, 2, 3-Trihydroxypropyl) Dihydropteridine Triphosphate 7, 8-8, 9-Dihydrolase (r0708), EC 3.5.4.16
   7,8-dihydroneopterin 3-triphosphate(4-) + H2O -> 2,5-Diamino-6-(5-triphosphoryl-3,4-trihydroxy-2-oxopentyl)- amino-4-oxopyrimidine  (cytoplasm)
   Genes: BN3283_RS00940 or BN3283_RS11125

Genes: BN3283_RS03605, BN3283_RS03585, BN3283_RS03600, BN3283_RS02875, BN3283_RS12260, BN3283_RS08690, BN3283_RS03695, BN3283_RS10845, BN3283_RS05150, BN3283_RS10665, BN3283_RS03645, BN3283_RS06750, BN3283_RS08740, BN3283_RS06655, BN3283_RS05930, BN3283_RS08525, BN3283_RS12220, BN3283_RS00940, BN3283_RS11125, BN3283_RS12605